Organism: Peptoniphilus harei ACS-146-V-Sch2b. Proteins placed by automatic annotation (unreviewed entries).

Sub-pathway: sn-glycerol 3-phosphate from glycerol
Step 1 of 1: glycerol kinase (EC 2.7.1.30). Genes: glpK (HMPREF9286_1677, E4KWZ6)
  glycerol + ATP = sn-glycerol 3-phosphate + ADP + H(+) [RHEA:21644]

Pathway: glycerol degradation via glycerol kinase pathway (polyol metabolism) in Peptoniphilus harei ACS-146-V-Sch2b.
